Organism: Desulfotomaculum copahuensis. Proteins placed by automatic annotation (unreviewed entries).

Sub-pathway: L-leucine from 3-methyl-2-oxobutanoate
Step 1 of 4: 2-isopropylmalate synthase (EC 2.3.3.13). Genes: leuA (A6M21_09510, A0A1B7LFG8)
  3-methyl-2-oxobutanoate + acetyl-CoA + H2O = (2S)-2-isopropylmalate + CoA + H(+) [RHEA:21524]
Step 2 of 4: 3-isopropylmalate dehydratase (EC 4.2.1.33). Genes: leuD (A6M21_09500, A0A1B7LFD0), leuC (A6M21_09505, A0A1B7LFF0), leuC (A6M21_05805, A0A1B7LGV6), leuD (A6M21_05810, A0A1B7LH17)
  (2R,3S)-3-isopropylmalate = (2S)-2-isopropylmalate [RHEA:32287]
Step 3 of 4: 3-isopropylmalate dehydrogenase (EC 1.1.1.85). Genes: leuB (A6M21_09495, A0A1B7LFC7)
  (2R,3S)-3-isopropylmalate + NAD(+) = 4-methyl-2-oxopentanoate + CO2 + NADH [RHEA:32271]
Step 4 of 4: branched-chain-amino-acid transaminase (EC 2.6.1.42). Genes: ilvE (A6M21_09545, A0A1B7LFI3)
  L-leucine + 2-oxoglutarate = 4-methyl-2-oxopentanoate + L-glutamate [RHEA:18321]
  L-isoleucine + 2-oxoglutarate = (S)-3-methyl-2-oxopentanoate + L-glutamate [RHEA:24801]
  L-valine + 2-oxoglutarate = 3-methyl-2-oxobutanoate + L-glutamate [RHEA:24813]

Pathway: L-leucine biosynthesis (amino-acid biosynthesis) in Desulfotomaculum copahuensis.
